Organism: Deminuibacter soli. Proteins placed by automatic annotation (unreviewed entries).

Other members. Genes: DXN05_09815 (A0A3E1NML0)

Pathway: staphyloxanthin biosynthesis (carotenoid biosynthesis) in Deminuibacter soli.
